Pathway: Galactose metabolism - Paracoccus alcaliphilus
KEGG pathway palp00052
Organism: Paracoccus alcaliphilus (Prokaryotes > Bacteria > Alphaproteobacteria > Paracoccus)
The steps and any description are KEGG's general ones. This genome's genes are matched to them by orthology.
Class: Metabolism > Carbohydrate metabolism

UDP-Galf biosynthesis, UDP-Glc => UDP-Galf (module M01004, complete in this genome):
1) UDP-glucose <=> UDP-alpha-D-galactose (R00291, EC 5.1.3.2). Catalysed by UDP-glucose 4-epimerase: galE (JHW40_05645).
2) UDP-alpha-D-galactose <=> UDP-alpha-D-galactofuranose (R00505, EC 5.4.99.9). Catalysed by UDP-galactopyranose mutase: glf (JHW40_03505).

Further reactions:
  D-Galactose <=> alpha-D-Galactose (R10619, EC 5.1.3.3). Catalysed by aldose 1-epimerase: JHW40_20140.
  2-Dehydro-3-deoxy-D-galactonate => 2-Dehydro-3-deoxy-6-phospho-D-galactonate. ATP + 2-Dehydro-3-deoxy-D-galactonate <=> ADP + 2-Dehydro-3-deoxy-6-phospho-D-galactonate (R03387, EC 2.7.1.58). Catalysed by 2-dehydro-3-deoxygalactonokinase: JHW40_04925, JHW40_20145.
  2-Dehydro-3-deoxy-6-phospho-D-galactonate => D-Glyceraldehyde 3-phosphate. 2-Dehydro-3-deoxy-6-phospho-D-galactonate <=> Pyruvate + D-Glyceraldehyde 3-phosphate (R01064, EC 4.1.2.21). Catalysed by 2-dehydro-3-deoxyphosphogalactonate aldolase: JHW40_20150.
  D-Tagatose 6-phosphate <=> D-Tagatose 1,6-bisphosphate. D-Tagatose 6-phosphate + ATP <=> D-Tagatose 1,6-bisphosphate + ADP (R03236, EC 2.7.1.11). Catalysed by 6-phosphofructokinase 2: JHW40_15255.
  D-Tagatose 6-phosphate <=> D-Tagatose 1,6-bisphosphate. CTP + D-Tagatose 6-phosphate <=> CDP + D-Tagatose 1,6-bisphosphate (R03237, EC 2.7.1.11). Catalysed by 6-phosphofructokinase 2: JHW40_15255.
  D-Tagatose 6-phosphate <=> D-Tagatose 1,6-bisphosphate. UTP + D-Tagatose 6-phosphate <=> UDP + D-Tagatose 1,6-bisphosphate (R03238, EC 2.7.1.11). Catalysed by 6-phosphofructokinase 2: JHW40_15255.
  D-Tagatose 6-phosphate <=> D-Tagatose 1,6-bisphosphate. ITP + D-Tagatose 6-phosphate <=> IDP + D-Tagatose 1,6-bisphosphate (R03239, EC 2.7.1.11). Catalysed by 6-phosphofructokinase 2: JHW40_15255.
  D-Galactose => D-Galactono-1,4-lactone. D-Galactose + NAD+ <=> D-Galactono-1,4-lactone + NADH + H+ (R01094, EC 1.1.1.48). Catalysed by D-galactose 1-dehydrogenase: JHW40_20105.
  D-Galactose => D-Galactono-1,4-lactone. D-Galactose + NADP+ <=> D-Galactono-1,4-lactone + NADPH + H+ (R01097, EC 1.1.1.48). Catalysed by D-galactose 1-dehydrogenase: JHW40_20105.
  alpha-D-Glucose <=> alpha-D-Glucose 6-phosphate. ATP + alpha-D-Glucose <=> ADP + alpha-D-Glucose 6-phosphate (R01786, EC 2.7.1.2). Catalysed by glucokinase: JHW40_04685.
  Sucrose => D-Glucose + D-Fructose. Sucrose + H2O <=> D-Fructose + D-Glucose (R00801, EC 3.2.1.20). Catalysed by alpha-glucosidase: JHW40_18260.
  D-Glucose 1-phosphate <=> UDP-glucose. UTP + D-Glucose 1-phosphate <=> Diphosphate + UDP-glucose (R00289, EC 2.7.7.9). Catalysed by UTP--glucose-1-phosphate uridylyltransferase: JHW40_05640.

Modules complete in this genome:
  UDP-Galf biosynthesis, UDP-Glc => UDP-Galf (M01004)
